Riboflavin biosynthesis in Luteococcus japonicus LSP_Lj1

Class: Cofactor biosynthesis. Proteins placed by automatic annotation (unreviewed entries).

Sub-pathway: 2-hydroxy-3-oxobutyl phosphate from D-ribulose 5-phosphate
Step 1 of 1: 3,4-dihydroxy-2-butanone-4-phosphate synthase (EC 4.1.99.12); GTP cyclohydrolase II (EC 3.5.4.25). Genes: ribA (FM114_09140, A0A1R4JRW9)
  D-ribulose 5-phosphate = (2S)-2-hydroxy-3-oxobutyl phosphate + formate + H(+) [RHEA:18457]
  GTP + 4 H2O = 2,5-diamino-6-hydroxy-4-(5-phosphoribosylamino)-pyrimidine + formate + 2 phosphate + 3 H(+) [RHEA:23704]

Sub-pathway: 5-amino-6-(D-ribitylamino)uracil from GTP
Step 2 of 4: diaminohydroxyphosphoribosylaminopyrimidine deaminase (EC 3.5.4.26); 5-amino-6-(5-phosphoribosylamino)uracil reductase (EC 1.1.1.193). Genes: FM114_09130 (A0A1R4JRL7)
  2,5-diamino-6-hydroxy-4-(5-phosphoribosylamino)-pyrimidine + H2O + H(+) = 5-amino-6-(5-phospho-D-ribosylamino)uracil + NH4(+) [RHEA:21868]
  5-amino-6-(5-phospho-D-ribitylamino)uracil + NADP(+) = 5-amino-6-(5-phospho-D-ribosylamino)uracil + NADPH + H(+) [RHEA:17845]

Sub-pathway: riboflavin from 2-hydroxy-3-oxobutyl phosphate and 5-amino-6-(D-ribitylamino)uracil
Step 1 of 2: 6,7-dimethyl-8-ribityllumazine synthase (EC 2.5.1.78). Genes: ribH (FM114_09145, A0A1R4JRP5)
  (2S)-2-hydroxy-3-oxobutyl phosphate + 5-amino-6-(D-ribitylamino)uracil = 6,7-dimethyl-8-(1-D-ribityl)lumazine + phosphate + 2 H2O + H(+) [RHEA:26152]
